N(7)-methylguanine-tRNA biosynthesis in Baudoinia panamericana UAMH 10762

Class: tRNA modification. Proteins placed by automatic annotation (unreviewed entries).

Member: tRNA (guanine(46)-N(7))-methyltransferase (EC 2.1.1.33). Genes: TRM8 (BAUCODRAFT_29614, M2NNS5)
  guanosine(46) in tRNA + S-adenosyl-L-methionine = N(7)-methylguanosine(46) in tRNA + S-adenosyl-L-homocysteine [RHEA:42708]
Other members. Genes: BAUCODRAFT_534420 (M2N8X9)
